L-cysteine biosynthesis in Methyloprofundus sedimenti

Class: Amino-acid biosynthesis. Proteins placed by automatic annotation (unreviewed entries).

Sub-pathway: L-cysteine from L-serine
Step 1 of 2: serine O-acetyltransferase (EC 2.3.1.30). Genes: AU255_05235 (A0A1V8M7D4)
  L-serine + acetyl-CoA = O-acetyl-L-serine + CoA [RHEA:24560]
Step 2 of 2: cysteine synthase (EC 2.5.1.47). Genes: AU255_12900 (A0A1V8M3P1), AU255_06710 (A0A1V8M7R0)
  O-acetyl-L-serine + hydrogen sulfide = L-cysteine + acetate [RHEA:14829]
